One subsystem of 86105.3 (emmamglass/ProbioticsAndWomensHealth), a genome-scale metabolic model of Candidatus Jidaibacter acanthamoebae: 5 reactions and 7 genes.
The model file names no subsystems; reactions are grouped by the subsystem or pathway that their identifiers have in BiGG, VMH, KEGG or MetaCyc, so a group may be only a fragment of its pathway.
Gene identifiers with a prefix, such as exm:U719_10860, appear to be sequence matches in KEGG and can belong to other species.

1. 10-Formyltetrahydrofolate:L-methionyl-tRNA N-formyltransferase, EC 2.1.2.9
   10-Formyltetrahydrofolate + L-Methionyl-tRNA <-> N-Formylmethionyl-tRNA + H+ + Tetrahydrofolate  (cytosol)
   Genes: exm:U719_10860 or eaa:I862_07005 or srb:P148_SR1C001G0826 or tmr:Tmar_0918

2. RXN-6321, EC 2.1.2.10
   5-Formyltetrahydrofolate + H+ -> 5-10-Methenyltetrahydrofolate + H2O  (cytosol)
   Genes: msd:MYSTI_06963

3. Methenyltetrahydrofolate Cyclohydrolase, EC 3.5.4.9
   H+ + 10-Formyltetrahydrofolate <-> H2O + 5-10-Methenyltetrahydrofolate  (cytosol)
   Genes: eaa:I862_02370

4. Methylenetetrahydrofolate Dehydrogenase (Nadp+), EC 1.5.1.5
   NADPH + 5-10-Methenyltetrahydrofolate <-> NADP + 5-10-Methylenetetrahydrofolate  (cytosol)
   Genes: eaa:I862_02370

5. 5-Formyltetrahydrofolate Cyclo-Ligase, EC 6.3.3.2
   ATP + 5-Formyltetrahydrofolate -> ADP + Phosphate + 5-10-Methenyltetrahydrofolate  (cytosol)
   Genes: eaa:I862_01560

Subsystem: One carbon pool by folate